Clusters of the STRING functional association network
Organism: Shewanella frigidimarina NCIMB 400
Each line gives the genes, then the name.

SFRI_RS02295, relA, mazG, pyrG, cyaB, ndk, SFRI_RS15230, cpdA -> Pyrimidine ribonucleoside triphosphate metabolic process, and Cyclase activity
purD, purH, pyrC, metH, carA, carB, glyA, purK, purE, purL, purU, folC, purF, purN, purM, SFRI_RS09000, pyrF, pyrD, purB, folD, thyA, SFRI_RS15395, purT, folA, gcvP, gcvH, gcvT, folM, fre, metF, purC, pyrE -> Ribonucleoside monophosphate biosynthetic process, and One carbon pool by folate
purD, purH, pyrC, carA, carB, purK, purE, purL, purF, purN, purM, SFRI_RS09000, pyrF, pyrD, purB, SFRI_RS15395, purT, fre, purC, pyrE -> De novo IMP biosynthetic process, and De novo UMP biosynthetic process
purD, purH, purK, purE, purL, purF, purN, purM, purB, purT, purC -> De novo IMP biosynthetic process
purD, purH, purF, purN, purM -> De novo IMP biosynthetic process
carA, carB, pyrF, pyrD, SFRI_RS15395, fre, pyrE -> De novo UMP biosynthetic process
metH, glyA, purU, folC, folD, thyA, folA, gcvP, gcvH, gcvT, folM, metF -> One carbon pool by folate, and Glycine cleavage complex
metH, glyA, gcvP, gcvH, gcvT, metF -> Glycine catabolic process, and Tetrahydrofolate interconversion
rpsL, rpsG, rpsJ, rplD, rpsS, rpsC, rpsQ, rpsN, rpsM, rpsK, rpsD, rpsB -> Small ribosomal subunit, and rRNA-binding
cysQ, metK, SFRI_RS04865, luxS, SFRI_RS06500, cysQ-2, metAS, megL, SFRI_RS08355, SFRI_RS09650, SFRI_RS10405, SFRI_RS11500, cysE, trmJ, cysK, cysS, mtnN, SFRI_RS15600, SFRI_RS16305, cysC, SFRI_RS16440, cysN, cysD, cysH, cysI, SFRI_RS16480, metB, SFRI_RS18395 -> Sulfur metabolism, and Cysteine and methionine metabolism
metK, metAS, megL, SFRI_RS08355, SFRI_RS09650, SFRI_RS10405, SFRI_RS11500, cysE, trmJ, cysK, cysS, SFRI_RS15600, SFRI_RS16305, metB, SFRI_RS18395 -> Homoserine metabolic process, and Cysteine biosynthetic process from serine
metAS, SFRI_RS08355, SFRI_RS09650, SFRI_RS15600, SFRI_RS16305, metB -> Homoserine metabolic process
rpsL, rpsG, rpsC, rpsM, rpsD, rpsB -> Small ribosomal subunit, and K Homology domain, type 2
metK, megL, SFRI_RS10405, SFRI_RS11500, SFRI_RS18395 -> Aminotransferase class I and II, and UROD/MetE-like superfamily
cysC, cysN, cysD, cysH, cysI, SFRI_RS16480 -> Hydrogen sulfide metabolic process
SFRI_RS00210, plsB, SFRI_RS02195, pssA, SFRI_RS03545, serB, SFRI_RS05355, plsX, clsA, ald, SFRI_RS09805, SFRI_RS12340, pgsA, plsY, SFRI_RS16460, psd, SFRI_RS17140, alr, SFRI_RS18085, SFRI_RS18340, glpK, gpsA -> Glycerophospholipid metabolism, and Serine dehydratase beta chain
SFRI_RS02195, pssA, SFRI_RS03545, serB, SFRI_RS05355, clsA, ald, SFRI_RS09805, SFRI_RS12340, pgsA, psd, alr -> Glycerophospholipid metabolism, and Serine dehydratase beta chain
pssA, SFRI_RS03545, serB, SFRI_RS12340, psd -> Serine dehydratase beta chain, and CDP-alcohol phosphatidyltransferase activity
SFRI_RS00210, plsB, plsX, plsY, SFRI_RS16460, SFRI_RS17140, SFRI_RS18085, SFRI_RS18340, glpK, gpsA -> Glycerophospholipid metabolism
plsB, plsX, plsY, SFRI_RS18085, gpsA -> Phospholipid biosynthesis
SFRI_RS00210, SFRI_RS16460, SFRI_RS17140, SFRI_RS18340, glpK -> Phospholipase activity, and Glycerophosphodiester phosphodiesterase domain
coaA, SFRI_RS01000, SFRI_RS02330, SFRI_RS02785, nadD, ispE, SFRI_RS03795, SFRI_RS04135, yhbY, folP, nrdR, ribD, SFRI_RS05330, ribB, ribH, nusB, thiL, ispD, ispF, ispG, xseA, dxr, nadE, SFRI_RS09865, SFRI_RS10430, cobB, suhB, ribA, SFRI_RS13045, SFRI_RS13050, folX, SFRI_RS13925, xseB, ispA, dxs, nadK, ispH, ribF, acpS, folK, folB, ispB, folE, SFRI_RS16485, pntB, panB, panC, orn, rsgA, SFRI_RS17130, SFRI_RS17135, SFRI_RS17145, SFRI_RS18485, coaE, zapD, mutT, coaBC, folE-2, ribB-2, coaD -> Mixed, incl. Vitamin metabolic process, and Isoprenoid metabolic process
coaA, SFRI_RS01000, SFRI_RS02330, SFRI_RS02785, nadD, SFRI_RS03795, SFRI_RS04135, yhbY, folP, nrdR, ribD, SFRI_RS05330, ribB, ribH, nusB, thiL, nadE, SFRI_RS09865, SFRI_RS10430, cobB, suhB, ribA, SFRI_RS13045, SFRI_RS13050, folX, SFRI_RS13925, nadK, ribF, acpS, folK, folB, folE, SFRI_RS16485, pntB, panB, panC, orn, rsgA, SFRI_RS17130, SFRI_RS17135, SFRI_RS17145, SFRI_RS18485, coaE, zapD, mutT, coaBC, folE-2, ribB-2, coaD -> Mixed, incl. Vitamin metabolic process, and Nicotinate and nicotinamide metabolism
coaA, SFRI_RS01000, SFRI_RS02330, nadD, SFRI_RS03795, SFRI_RS04135, yhbY, nrdR, ribD, SFRI_RS05330, ribB, ribH, nusB, nadE, SFRI_RS09865, SFRI_RS10430, cobB, suhB, ribA, SFRI_RS13925, nadK, ribF, acpS, SFRI_RS16485, pntB, panB, panC, coaE, zapD, mutT, coaBC, ribB-2, coaD -> Mixed, incl. Riboflavin metabolic process, and Pantothenate and CoA biosynthesis
SFRI_RS01000, SFRI_RS02330, nadD, yhbY, nrdR, ribD, SFRI_RS05330, ribB, ribH, nusB, nadE, SFRI_RS09865, SFRI_RS10430, cobB, suhB, ribA, nadK, ribF, SFRI_RS16485, pntB, ribB-2 -> Riboflavin metabolic process, and Nicotinate and nicotinamide metabolism
SFRI_RS02330, nrdR, ribD, SFRI_RS05330, ribB, ribH, SFRI_RS10430, ribA, ribF, ribB-2 -> Riboflavin metabolic process
ribD, SFRI_RS05330, ribB, ribH, SFRI_RS10430 -> Riboflavin metabolic process
nadE, cobB, nadK, SFRI_RS16485, pntB -> NAD(P)+ transhydrogenase activity, and NAD kinase
coaA, SFRI_RS03795, SFRI_RS04135, SFRI_RS13925, acpS, panB, panC, coaE, zapD, mutT, coaBC, coaD -> Pantothenate and CoA biosynthesis
coaA, SFRI_RS13925, acpS, coaBC, coaD -> Coenzyme A metabolic process, and 4-phosphopantetheinyl transferase domain
SFRI_RS02785, folP, thiL, SFRI_RS13045, SFRI_RS13050, folX, folK, folB, folE, orn, rsgA, SFRI_RS17130, SFRI_RS17135, SFRI_RS17145, SFRI_RS18485, folE-2 -> Folic acid-containing compound metabolic process, and Alkaline phosphatase
SFRI_RS02785, SFRI_RS13045, SFRI_RS13050, folX, folE, SFRI_RS18485, folE-2 -> GTP cyclohydrolase I, C-terminal/NADPH-dependent 7-cyano-7-deazaguanine reductase, and Alkaline phosphatase
thiL, orn, rsgA, SFRI_RS17130, SFRI_RS17135, SFRI_RS17145 -> Mixed, incl. Oligoribonuclease, and L-threonine transmembrane transporter activity
ispE, ispD, ispF, ispG, xseA, dxr, xseB, ispA, dxs, ispH, ispB -> Isoprenoid metabolic process
ispE, ispD, ispF, ispG, ispH -> Isopentenyl diphosphate metabolic process
bioH, tcdA, bioA, bioB, SFRI_RS07595, SFRI_RS07600, bioD, SFRI_RS21020, SFRI_RS11315, thiH, thiG, thiS, SFRI_RS11335, thiE, thiC, ltaE, kbl, tdh, glpE, glpG -> Mixed, incl. Biotin metabolic process, and Thiamine biosynthetic process
bioH, bioA, bioB, SFRI_RS07595, SFRI_RS07600, bioD, ltaE, kbl, tdh, glpE, glpG -> Biotin metabolic process, and Aminotransferase, class-II, pyridoxal-phosphate binding site
bioH, bioA, bioB, SFRI_RS07595, SFRI_RS07600, bioD -> Biotin metabolic process
ltaE, kbl, tdh, glpE, glpG -> Mixed, incl. Rhomboid family, and Glycerol metabolic process
thiH, thiG, thiS, SFRI_RS11335, thiE, thiC -> Thiamine biosynthetic process
